Two-component system - Candidatus Protofrankia datiscae
KEGG pathway fsy02020
Organism: Candidatus Protofrankia datiscae (Prokaryotes > Bacteria > Actinomycetota > Protofrankia)
Projected from a reference pathway through KEGG orthologs, so not all of it need apply to this organism.
Class: Environmental Information Processing > Signal transduction

Two-component signal transduction systems enable bacteria to sense, respond, and adapt to changes in their environment or in their intracellular state. Each two-component system consists of a sensor protein-histidine kinase (HK) and a response regulator (RR). In the prototypical two-component pathway, the sensor HK phosphorylates its own conserved His residue in response to a signal(s) in the environment. Subsequently, the phosphoryl group of HK is transferred onto a specific Asp residue on the RR. The activated RR can then effect changes in cellular physiology, often by regulating gene expression. Two-component pathways thus often enable cells to sense and respond to stimuli by inducing changes in transcription.

## Interactions and regulation (reference wiring, genes placed by orthology)
* Orthophosphate is linked to FsymDg_4067 [senX3] (relation type not given).
* FsymDg_4067 [senX3] activates FsymDg_4066 [regX3]/FsymDg_4096 [regX3] by phosphorylation.
* FsymDg_4066 [regX3]/FsymDg_4096 [regX3] induces expression of FsymDg_0528 [pstS]/FsymDg_3537 [pstS]/FsymDg_4100 [pstS] and FsymDg_4067 [senX3].
* Potassium cation activates FsymDg_3009 [kdpD].
* FsymDg_3009 [kdpD] activates FsymDg_2991 [kdpE] by phosphorylation.
* FsymDg_2991 [kdpE] induces expression of FsymDg_2987 [kdpA], FsymDg_2988 [kdpB] and FsymDg_2989 [kdpC].
* FsymDg_1489 [mprB] activates FsymDg_1488 [mprA] by phosphorylation.
* FsymDg_1488 [mprA] induces expression of FsymDg_0855 [pepD]/FsymDg_4452 [pepD].
* CO is linked to FsymDg_4118 [devS] (relation type not given).
* FsymDg_4118 [devS] activates FsymDg_1341 [devR]/FsymDg_4120 [devR] by phosphorylation.
* Nitric oxide is linked to FsymDg_4118 [devS] (relation type not given).
* FsymDg_0089 [glnD] activates FsymDg_0090 [glnB].
* Hydrogen is linked to the complex of FsymDg_0419 [hupU] + FsymDg_0418 [hupV] (relation type not given).

## Genes
* FsymDg_0860: Alkaline phosphatase [K01113; EC 3.1.3.1]
* FsymDg_4067: PAS/PAC sensor signal transduction histidine kinase [K07768; EC 2.7.13.3]
* FsymDg_4066: two component transcriptional regulator, winged helix family [K07776]
* FsymDg_4096: two component transcriptional regulator, winged helix family [K07776]
* FsymDg_0528: putative phosphate binding ABC transporter [K02040]
* FsymDg_3537: phosphate ABC transporter, periplasmic phosphate-binding protein [K02040]
* FsymDg_4100: phosphate ABC transporter, periplasmic phosphate-binding protein [K02040]
* FsymDg_1202: hydroxyisourate hydrolase [K07127; EC 3.5.2.17]
* FsymDg_3009: osmosensitive K+ channel signal transduction histidine kinase [K07646; EC 2.7.13.3]
* FsymDg_2991: two component transcriptional regulator, winged helix family [K07667]
* FsymDg_2987: Potassium-transporting ATPase A chain [K01546]
* FsymDg_2988: Potassium-transporting ATPase B chain [K01547; EC 7.2.2.6]
* FsymDg_2989: Potassium-transporting ATPase C chain [K01548]
* FsymDg_1709: cytochrome oxidase assembly [K02259; EC 1.17.99.9]
* FsymDg_1489: integral membrane sensor signal transduction histidine kinase [K07653; EC 2.7.13.3]
* FsymDg_1488: two component transcriptional regulator, winged helix family [K07669]
* FsymDg_0855: peptidase S1 and S6 chymotrypsin/Hap [K08372; EC 3.4.21.-]
* FsymDg_4452: peptidase S1 and S6 chymotrypsin/Hap [K08372; EC 3.4.21.-]
* FsymDg_0006: Chromosomal replication initiator protein dnaA [K02313]
* FsymDg_0510: Citryl-CoA lyase [K01644; EC 4.1.3.34]
* FsymDg_0985: malic protein NAD-binding protein [K00027; EC 1.1.1.38]
* FsymDg_1436: malic protein NAD-binding protein [K00027; EC 1.1.1.38]
* FsymDg_3535: hypothetical protein [K00027; EC 1.1.1.38]
* FsymDg_2316: two component transcriptional regulator, LuxR family [K07684]
* FsymDg_4118: putative signal transduction histidine kinase [K07682; EC 2.7.13.3]
* FsymDg_1341: two component transcriptional regulator, LuxR family [K07695]
* FsymDg_4120: two component transcriptional regulator, LuxR family [K07695]
* FsymDg_1123: hypothetical protein [K02651]
* FsymDg_1120: type II secretion system protein E [K02283; EC 7.4.2.8]
* FsymDg_4306: helicase/secretion neighborhood ATPase [K02283; EC 7.4.2.8]
* FsymDg_1121: Type II secretion system F domain protein [K12510]
* FsymDg_4304: Type II secretion system F domain protein [K12510]
* FsymDg_4305: Collagen triple helix repeat-containing protein [K12510]
* FsymDg_1122: Type II secretion system F domain protein [K12511]
* FsymDg_0089: UTP-GlnB uridylyltransferase, GlnD [K00990; EC 2.7.7.59]
* FsymDg_0090: nitrogen regulatory protein P-II [K04751]
* FsymDg_0707: glutamine synthetase catalytic region [K01915; EC 6.3.1.2]
* FsymDg_3229: glutamine synthetase, type I [K01915; EC 6.3.1.2]
* FsymDg_3230: Glutamate--ammonia ligase [K01915; EC 6.3.1.2]
* FsymDg_3234: Glutamate--ammonia ligase [K01915; EC 6.3.1.2]
* FsymDg_2075: acetyl-CoA acetyltransferase [K00626; EC 2.3.1.9]
* FsymDg_3822: acetyl-CoA acetyltransferase [K00626; EC 2.3.1.9]
* FsymDg_0419: Cytochrome-c3 hydrogenase [K23548; EC 1.12.99.6]
* FsymDg_0418: Cytochrome-c3 hydrogenase [K23549; EC 1.12.99.6]
* FsymDg_3709: transcriptional regulator, Crp/Fnr family [K10914]
* FsymDg_3751: transcriptional regulator, Crp/Fnr family [K10914]
* FsymDg_4316: transcriptional regulator, Crp/Fnr family [K10914]
* FsymDg_0571: cytochrome bd ubiquinol oxidase subunit I [K00425; EC 7.1.1.7]
* FsymDg_1343: cytochrome bd ubiquinol oxidase subunit I [K00425; EC 7.1.1.7]
* FsymDg_0572: cytochrome bd ubiquinol oxidase subunit II [K00426; EC 7.1.1.7]
* FsymDg_1344: cytochrome d ubiquinol oxidase, subunit II [K00426; EC 7.1.1.7]
* FsymDg_1690: protein tyrosine phosphatase [K25307; EC 3.1.3.48]
* FsymDg_1688: UDP-N-acetylglucosamine 2-epimerase [K01791; EC 5.1.3.14]
* FsymDg_0880: Cellulase [K01179; EC 3.2.1.4]
* FsymDg_1544: Cellulase [K01179; EC 3.2.1.4]
* FsymDg_1546: Cellulase [K01179; EC 3.2.1.4]
